Pancreatic secretion - Ursus maritimus (polar bear)
KEGG pathway umr04972
Organism: Ursus maritimus (polar bear) (Eukaryotes > Animals > Mammals > Carnivora)
Derived from the reference map by orthology, which does not show that the pathway is active here.
Class: Organismal Systems > Digestive system

The pancreas performs both exocrine and endocrine functions. The exocrine pancreas consists of two parts, the acinar and duct cells. The primary functions of pancreatic acinar cells are to synthesize and secrete digestive enzymes. Stimulation of the cell by secretagogues such as acetylcholine (ACh) and cholecystokinin (CCK) causes the generation of an intracellular Ca2+ signal. This signal, in turn, triggers the fusion of the zymogen granules with the apical plasma membrane, leading to the polarised secretion of the enzymes. The major task of pancreatic duct cells is the secretion of fluid and bicarbonate ions (HCO3-), which neutralize the acidity of gastric contents that enter the duodenum. An increase in intracellular cAMP by secretin is one of the major signals of pancreatic HCO3- secretion. Activation of the CFTR Cl- channel and the CFTR-dependent Cl-/HCO3- exchange activities is responsible for cAMP-induced HCO3- secretion.

Interactions and regulation (reference wiring, genes placed by orthology)
* Acetylcholine activates CHRM3.
* CHRM3 activates GNAQ.
* GNAQ activates PLCB1 group (PLCB1, PLCB4, PLCB3, 103673552 [PLCB], 121099746 [PLCB]).
* PLCB1 group activates Diacylglycerol and D-myo-Inositol 1,4,5-trisphosphate.
* Diacylglycerol activates PRKCA/PRKCB/PRKCG.
* D-myo-Inositol 1,4,5-trisphosphate activates ITPR1/ITPR2/ITPR3.
* CCK is linked to CCKAR (relation type not given).
* CCKAR activates GNAQ.
* CCKAR indirectly activates CD38/BST1.
* CD38/BST1 activates Cyclic ADP-ribose and Nicotinic acid adenine dinucleotide phosphate.
* Cyclic ADP-ribose activates RYR2.
* Nicotinic acid adenine dinucleotide phosphate activates TPCN2.
* Calcium cation acts indirectly on KCNQ1.
* Calcium cation activates CLCA1 group (CLCA1, CLCA4, 103662944 [CLCA2], 103663105 [CLCA3_4]) and KCNMA1.
* Calcium cation activates RYR2.
* SCTR activates 103670935 [GNAS]/103670936 [GNAS].
* 103670935 [GNAS]/103670936 [GNAS] activates ADCY1 group (ADCY1, ADCY2, ADCY3, ADCY4, ADCY5, ADCY6, ADCY7, ADCY8, ADCY9).
* ADCY1 group activates 3',5'-Cyclic AMP.
* 3',5'-Cyclic AMP indirectly activates KCNMA1 and CFTR.

Genes
* PLA2G12A (103661738): group XIIA secretory phospholipase A2 isoform X1 [K01047; EC 3.1.1.4]
* PLA2G2D (103666594): group IID secretory phospholipase A2 [K01047; EC 3.1.1.4]
* PLA2G5 (103666595): phospholipase A2 group V [K01047; EC 3.1.1.4]
* 103666596: group IIE secretory phospholipase A2 [K01047; EC 3.1.1.4]
* PLA2G2C (103666807): putative inactive group IIC secretory phospholipase A2 [K01047; EC 3.1.1.4]
* PLA2G2F (103666808): group IIF secretory phospholipase A2 [K01047; EC 3.1.1.4]
* PLA2G12B (103667814): group XIIB secretory phospholipase A2-like protein isoform X1 [K01047; EC 3.1.1.4]
* 103668617: group 10 secretory phospholipase A2 [K01047; EC 3.1.1.4]
* PLA2G1B (103678328): phospholipase A2 [K01047; EC 3.1.1.4]
* PLA2G3 (103681088): group 3 secretory phospholipase A2 [K01047; EC 3.1.1.4]
* 103669312: LOW QUALITY PROTEIN: pancreatic alpha-amylase-like [K01176; EC 3.2.1.1]
* 103669314: pancreatic alpha-amylase isoform X1 [K01176; EC 3.2.1.1]
* CD38 (103658362): ADP-ribosyl cyclase/cyclic ADP-ribose hydrolase 1 [K01242; EC 3.2.2.6, 2.4.99.20]
* CPB1 (103678088): carboxypeptidase B isoform X1 [K01291; EC 3.4.17.2]
* CPA2 (103676659): carboxypeptidase A2 [K01298; EC 3.4.17.15]
* CPB2 (103677685): carboxypeptidase B2 [K01300; EC 3.4.17.20]
* 103656130: chymotrypsinogen B2-like isoform X1 [K01310; EC 3.4.21.1]
* CTRB1 (103662066): chymotrypsinogen B isoform X1 [K01310; EC 3.4.21.1]
* 103662113: serine protease 56-like isoform X1 [K01310; EC 3.4.21.1]
* 103662114: chymotrypsinogen B-like [K01310; EC 3.4.21.1]
* 103669003: cationic trypsin-like [K01312; EC 3.4.21.4]
* 103669004: cationic trypsin [K01312; EC 3.4.21.4]
* PRSS3 (103669055): trypsin-3 [K01312; EC 3.4.21.4]
* 103666796: proproteinase E [K01345; EC 3.4.21.70]
* ATP1A1 (103669413): sodium/potassium-transporting ATPase subunit alpha-1 [K01539; EC 7.2.2.13]
* 103672049: sodium/potassium-transporting ATPase subunit alpha-4 [K01539; EC 7.2.2.13]
* ATP1A2 (103672113): sodium/potassium-transporting ATPase subunit alpha-2 [K01539; EC 7.2.2.13]
* ATP1A3 (103680185): sodium/potassium-transporting ATPase subunit alpha-3 [K01539; EC 7.2.2.13]
* ATP1B2 (103660367): sodium/potassium-transporting ATPase subunit beta-2 [K01540]
* ATP1B1 (103669178): sodium/potassium-transporting ATPase subunit beta-1 [K01540]
* ATP1B3 (103678432): sodium/potassium-transporting ATPase subunit beta-3 isoform X1 [K01540]
* ATP1B4 (103680217): protein ATP1B4 [K01540]
* PRKCA (103665907): protein kinase C alpha type isoform X1 [K02677; EC 2.7.11.13]
* CHRM3 (103662000): muscarinic acetylcholine receptor M3 [K04131]
* CCKAR (103658385): cholecystokinin receptor type A [K04194]
* RAP1A (103675043): ras-related protein Rap-1A isoform X1 [K04353]
* RAC1 (103670095): ras-related C3 botulinum toxin substrate 1 [K04392]
* RHOA (103674825): transforming protein RhoA [K04513]
* SCTR (103658628): secretin receptor [K04588]
* 103670935: guanine nucleotide-binding protein G(s) subunit alpha [K04632]
* 103670936: guanine nucleotide-binding protein G(s) subunit alpha [K04632]
* GNAQ (103663281): guanine nucleotide-binding protein G(q) subunit alpha [K04634]
* KCNQ1 (103671125): potassium voltage-gated channel subfamily KQT member 1 [K04926]
* KCNMA1 (103668030): calcium-activated potassium channel subunit alpha-1 [K04936]
* ITPR1 (103669597): inositol 1,4,5-trisphosphate receptor type 1 [K04958]
* ITPR2 (103665275): inositol 1,4,5-trisphosphate receptor type 2 [K04959]
* ITPR3 (103665553): inositol 1,4,5-trisphosphate receptor type 3 [K04960]
* RYR2 (103662005): ryanodine receptor 2 [K04962]
* TRPC1 (103681573): short transient receptor potential channel 1 isoform X2 [K04964]
* CLCA1 (103662947): calcium-activated chloride channel regulator 1 [K05027]
* 103662944: calcium-activated chloride channel regulator 2 [K05028]
* 103663105: calcium-activated chloride channel regulator 3/4 [K05030]
* CLCA4 (103663106): calcium-activated chloride channel regulator 3/4 [K05030]
* CFTR (103676590): cystic fibrosis transmembrane conductance regulator [K05031; EC 5.6.1.6]
* CCK (103680340): cholecystokinin [K05226]
* SLC9A1 (103666507): sodium/hydrogen exchanger 1 [K05742]
* ATP2B4 (103657738): plasma membrane calcium-transporting ATPase 4 isoform X1 [K05850; EC 7.2.2.10]
* ATP2B1 (103660077): plasma membrane calcium-transporting ATPase 1 isoform X1 [K05850; EC 7.2.2.10]
* ATP2B2 (103669556): plasma membrane calcium-transporting ATPase 2 isoform X1 [K05850; EC 7.2.2.10]
* ATP2B3 (103679703): plasma membrane calcium-transporting ATPase 3 isoform X1 [K05850; EC 7.2.2.10]
* ATP2A1 (103657815): sarcoplasmic/endoplasmic reticulum calcium ATPase 1 isoform X3 [K05853; EC 7.2.2.10]
* ATP2A2 (103661275): sarcoplasmic/endoplasmic reticulum calcium ATPase 2 [K05853; EC 7.2.2.10]
* ATP2A3 (103667123): sarcoplasmic/endoplasmic reticulum calcium ATPase 3 isoform X1 [K05853; EC 7.2.2.10]
* 103673552: 1-phosphatidylinositol 4,5-bisphosphate phosphodiesterase beta-2 [K05858; EC 3.1.4.11]
* PLCB1 (103674425): 1-phosphatidylinositol 4,5-bisphosphate phosphodiesterase beta-1 isoform X1 [K05858; EC 3.1.4.11]
* PLCB4 (103674426): 1-phosphatidylinositol 4,5-bisphosphate phosphodiesterase beta-4 [K05858; EC 3.1.4.11]
* PLCB3 (103679549): 1-phosphatidylinositol 4,5-bisphosphate phosphodiesterase beta-3 [K05858; EC 3.1.4.11]
* 121099746: 1-phosphatidylinositol 4,5-bisphosphate phosphodiesterase beta-2 isoform X1 [K05858; EC 3.1.4.11]
* RAP1B (103656863): ras-related protein Rap-1b [K07836]
* 103659828: Ras-related protein Rap-1B [K07836]
* RAB3D (103678676): ras-related protein Rab-3D [K07884]
* RAB27B (103664468): ras-related protein Rab-27B [K07886]
* RAB8A (103677160): ras-related protein Rab-8A [K07901]
* RAB11A (103679069): ras-related protein Rab-11A [K07904]
* ADCY1 (103674675): adenylate cyclase type 1 [K08041; EC 4.6.1.1]
* ADCY2 (103679250): adenylate cyclase type 2 [K08042; EC 4.6.1.1]
* ADCY3 (103671685): adenylate cyclase type 3 [K08043; EC 4.6.1.1]
* ADCY4 (103679331): adenylate cyclase type 4 isoform X2 [K08044; EC 4.6.1.1]
* ADCY5 (103678826): adenylate cyclase type 5 [K08045; EC 4.6.1.1]
* ADCY6 (103675618): adenylate cyclase type 6 [K08046; EC 4.6.1.1]
* ADCY7 (103673916): adenylate cyclase type 7 isoform X1 [K08047; EC 4.6.1.1]
* ADCY8 (103661704): adenylate cyclase type 8 [K08048; EC 4.6.1.1]
* ADCY9 (103668547): adenylate cyclase type 9 [K08049; EC 4.6.1.1]
* 103676701: carboxypeptidase A1 [K08779; EC 3.4.17.1]
* CPA3 (103678079): mast cell carboxypeptidase A [K08780; EC 3.4.17.1]
* CTRL (103673639): chymotrypsin-like protease CTRL-1 [K09632; EC 3.4.21.-]
* SLC12A2 (103670575): solute carrier family 12 member 2 [K10951]
* CEL (103670398): bile salt-activated lipase [K12298; EC 3.1.1.3, 3.1.1.13]
* SLC4A4 (103665297): electrogenic sodium bicarbonate cotransporter 1 [K13575]
* SLC4A2 (103660994): anion exchange protein 2 isoform X1 [K13855]
* 103657518: pancreatic triacylglycerol lipase isoform X2 [K14073; EC 3.1.1.3]
* PNLIPRP1 (103657521): inactive pancreatic lipase-related protein 1 [K14074; EC 3.1.1.3]
* 103659284: pancreatic lipase-related protein 2 [K14075; EC 3.1.1.3]
* TPCN2 (103671141): two pore calcium channel protein 2 [K14077]
* SLC26A3 (103674625): LOW QUALITY PROTEIN: chloride anion exchanger [K14078]
* BST1 (103658313): ADP-ribosyl cyclase/cyclic ADP-ribose hydrolase 2 isoform X1 [K18152; EC 3.2.2.6, 2.4.99.20]
* CA2 (103661462): carbonic anhydrase 2 isoform X1 [K18245; EC 4.2.1.1]
* PRKCB (103668895): LOW QUALITY PROTEIN: protein kinase C beta type [K19662; EC 2.7.11.13]
* PRKCG (103672914): protein kinase C gamma type [K19663; EC 2.7.11.13]
